miR-329-3p/362-3p (seed ACACACC)
Macaca mulatta, TargetScanHuman 8.0

Members: mml-miR-329-3p AACACACCUGGUUAACCUCUUU; mml-miR-362-3p AACACACCUAUUCAAGGAUUCA

Method: default predictions from seed matches in 3' UTRs; a lower score predicts stronger repression; sites lie in this species' sequence aligned to the human 3' UTR, and genes are matched by the human symbol

Cumulative weighted context++ score -0.4 or lower (19):
- C20orf62
- ERH (ERH mRNA splicing and mitosis factor)
- FXR2 (FMR1 autosomal homolog 2)
- HACD2 (3-hydroxyacyl-CoA dehydratase 2)
- HP (haptoglobin)
- HPR
- LBH (LBH regulator of Wnt signaling pathway)
- LMOD2 (leiomodin 2)
- MCAM (melanoma cell adhesion molecule)
- METTL9 (methyltransferase 9, His-X-His N1(pi)-histidine)
- POU2F1 (POU class 2 homeobox 1)
- PRR7 (proline rich 7, synaptic)
- RPE (ribulose-5-phosphate-3-epimerase)
- RTL5 (retrotransposon Gag like 5)
- SFXN2 (sideroflexin 2)
- SV2A (synaptic vesicle glycoprotein 2A)
- SYTL4 (synaptotagmin like 4)
- TMEM178B (transmembrane protein 178B)
- ZBTB35 (zinc finger and BTB domain containing 35)

Score from -0.4 to -0.2 (83):
- OPCML (opioid binding protein/cell adhesion molecule like)
- LDB1 (LIM domain binding 1)
- PTPN1 (protein tyrosine phosphatase non-receptor type 1)
- LHX9 (LIM homeobox 9)
- ERGIC1 (endoplasmic reticulum-golgi intermediate compartment 1)
- BCL7A (BAF chromatin remodeling complex subunit BCL7A)
- FOXK1 (forkhead box K1)
- SSX2IP (SSX family member 2 interacting protein)
- PTBP2 (polypyrimidine tract binding protein 2)
- PHF21A (PHD finger protein 21A)
- E2F1 (E2F transcription factor 1)
- CRMP1 (collapsin response mediator protein 1)
- CPA4 (carboxypeptidase A4)
- RP11-1055B8.7
- AC007375.1
- DUSP10 (dual specificity phosphatase 10)
- FOSL2 (FOS like 2, AP-1 transcription factor subunit)
- IRF2BPL (interferon regulatory factor 2 binding protein like)
- RNF19B (ring finger protein 19B)
- PPFIA4 (PTPRF interacting protein alpha 4)
- PAM (peptidylglycine alpha-amidating monooxygenase)
- TAL1 (TAL bHLH transcription factor 1, erythroid differentiation factor)
- DYNLL2 (dynein light chain LC8-type 2)
- SHB (SH2 domain containing adaptor protein B)
- TOB2 (transducer of ERBB2, 2)
- H3F3B
- KDM5C (lysine demethylase 5C)
- SLC6A6 (solute carrier family 6 member 6)
- SMAD6 (SMAD family member 6)
- PRELP (proline and arginine rich end leucine rich repeat protein)
- DAAM1 (dishevelled associated activator of morphogenesis 1)
- PMF1-BGLAP
- PLAT (plasminogen activator, tissue type)
- EBPL (EBP like)
- DRC5 (dynein regulatory complex subunit 5)
- ZFX (zinc finger protein X-linked)
- CHD7 (chromodomain helicase DNA binding protein 7)
- NAA50 (N-alpha-acetyltransferase 50, NatE catalytic subunit)
- TENT4B (terminal nucleotidyltransferase 4B)
- GLUD2
- SRGAP3 (SLIT-ROBO Rho GTPase activating protein 3)
- GIGYF1 (GRB10 interacting GYF protein 1)
- SOX17 (SRY-box transcription factor 17)
- PABPN1 (poly(A) binding protein nuclear 1)
- ATAD1 (ATPase family AAA domain containing 1)
- RBM33 (RNA binding motif protein 33)
- UBE2E3 (ubiquitin conjugating enzyme E2 E3)
- ALKBH5 (alkB homolog 5, RNA demethylase)
- PRKACB (protein kinase cAMP-activated catalytic subunit beta)
- CHRM3 (cholinergic receptor muscarinic 3)
- G3BP1 (G3BP stress granule assembly factor 1)
- DLGAP4 (DLG associated protein 4)
- KRIT1 (KRIT1 ankyrin repeat containing)
- PANX2 (pannexin 2)
- OLA1 (Obg like ATPase 1)
- BICRA (BRD4 interacting chromatin remodeling complex associated protein)
- TGFBI (transforming growth factor beta induced)
- TOR3A (torsin family 3 member A)
- VAMP7 (vesicle associated membrane protein 7)
- SRSF4 (serine and arginine rich splicing factor 4)
- WAPL (WAPL cohesin release factor)
- INHBB (inhibin subunit beta B)
- FAM53C (family with sequence similarity 53 member C)
- SLC35A1 (solute carrier family 35 member A1)
- USF2 (upstream transcription factor 2, c-fos interacting)
- AKAP1 (A-kinase anchoring protein 1)
- ELF4 (E74 like ETS transcription factor 4)
- ARHGAP21 (Rho GTPase activating protein 21)
- AKIRIN1 (akirin 1)
- FBXO45 (F-box protein 45)
- CHST15 (carbohydrate sulfotransferase 15)
- GLRA3 (glycine receptor alpha 3)
- VSX2 (visual system homeobox 2)
- BMF (Bcl2 modifying factor)
- IGDCC3 (immunoglobulin superfamily DCC subclass member 3)
- RTF1 (RTF1 homolog, Paf1/RNA polymerase II complex component)
- ZC3H10 (zinc finger CCCH-type containing 10)
- MGAT3 (beta-1,4-mannosyl-glycoprotein 4-beta-N-acetylglucosaminyltransferase)
- C12orf49
- WDR82 (WD repeat domain 82)
- TATDN2 (TatD DNase domain containing 2)
- PCGF3 (polycomb group ring finger 3)
- ARL4A (ADP ribosylation factor like GTPase 4A)

Score weaker than -0.2, or not scored (243):
VHL, AC012215.1, VANGL2, RNF217, DPYSL2, GATAD2A, TAF13, PAK4, KMT2D, CD180, RP11-766F14.2, PCDHA1, ASS1, PTPRG, TPRA1, HHIP, KIF2A, ZCCHC24, PFKFB2, PDHB, WNT1, TMEM245, SLC23A2, MRPS18A, UQCC1,
ADCY9, TRERF1, CHRDL1, GPC4, RNF216, WNT3, CSNK2A1, NAA15, WIPF2, DOK6, CD177, TADA2A, PDE4D, PAPPA, ANKRD52, CNOT6L, ERI3, NDUFAF3, PRKCA, KCMF1, PCDHB16, SIK2, DPYSL5, AFF1, DCUN1D3,
ONECUT2, SLIT2, PCDHA6, PRDM11, ZFHX4, ZNF281, MLST8, BCLAF1, PCDHA4, EGFLAM, NUMBL, DENND5B, ENTPD7, SUPT3H, BMP2, MATR3, MSL1, CELF6, RABL3, GABRB2, NCOA1, DNMT3A, BMERB1, ATXN1, PRP4K,
CDC73, PRR12, SLC44A1, YARS2, DSTYK, DAPK1, HOXA3, ATP11A, IL6ST, PCDHA7, RGMB, BLCAP, TSPAN5, PCDHA9, HMGN3, ZBTB39, ZBTB20, SOCS7, RNF214, PCDHA2, PCDHAC1, PEA15, SSH1, RIOX2, ZER1,
ZDHHC5, ZZZ3, PCDHA12, L1CAM, ZDHHC18, PAX2, SERBP1, TNRC6B, PCDHA11, PCDHA5, ASXL3, FAM168A, TLN2, RP11-422N16.3, SPEN, BAIAP3, NUFIP2, ADRA2B, PEG10, TRIM33, CNNM2, ANKFY1, IPO5, AGO3, MON2,
SMARCAD1, UNK, ANKRD17, MYLK, SSR1, SLC8A2, LARP4B, PLAA, KCTD11, RELCH, PAX5, N4BP3, KCTD16, SMYD1, FBN1, EIF4G1, SMAD2, TXLNA, PCDHAC2, WDR77, FAM204A, ASAH2, CAPZB, SEL1L3, KLF12,
SP1, PHAF1, CYB5R2, AHNAK, PRUNE2, KHNYN, NXF1, AGPAT5, PDS5A, ESRRG, BTBD3, MYADM, MAP2K6, SOX4, ENSA, RAB6B, DGKH, NRF1, SLF2, MED14, RNF157, RGP1, KDM5A, BRWD3, DPYSL3,
BAMBI, ARL8A, RNF24, CCDC71L, AP3B1, MFSD2A, SOCS6, UNC5D, JDP2, TARDBP, CD47, AGO1, SLC8A1, VAPA, DCX, PCDHA10, HIPK1, ADAM17, NCKAP1, HIPK3, KIF5A, GRIN2A, MRRF, THRB, PDE10A,
NTPCR, PTEN, SBF1, GAS7, FITM2, TOPBP1, ZC3H7B, TIPE3, BRD4, MAP1A, CSNK1G3, NET1, KPNA4, PCDHA8, BMPR2, SMNDC1, FAXC, CASZ1, PCDHA3, PMEPA1, CSRNP3, CCNT1, TP53INP2, GGA1, DDX6,
PCDHA13, FLNB, PDE3A, ZBTB14, LOC709576, KCNS2, SNX8, FBXO41, CTNND1, TIMM10, ARK2C, MBD5, TTC7A, CHD5, CADM1, SEC63, PHB2, LOC695935
